crepenynate biosynthesis

Organism: Marchantia polymorpha
Source: MpolymorphaCyc enzyme list, placed on PMN pathways by enzyme name (computationally predicted pathway/genome database)

Reaction steps:
1. linoleate + dioxygen + a reduced two electron carrier => crepenynate + H2O + an oxidized electron carrier (EC 1.14.99.33; 1.14.99.33-RXN)
   enzyme: linoleate 12-acetylenase, encoded by Mapoly0075s0021

Genes (1): Mapoly0075s0021

Identifier: PWY-6013
Synonyms: crepenynic acid biosynthesis
Pathway class: Fatty Acid Containing acetylenic bond Biosynthesis; Polyunsaturated Fatty Acid Biosynthesis
Expected taxonomic range: Fungi; Viridiplantae
Expected taxonomic range: Viridiplantae
References: PMID 9572738

Summary (from the reference record of this pathway):
Crepenynic acid is an unusual fatty acid containing a triple bond, acetylenic bond. It was found in high concentration (70%) in Crepis alpina seed oil. Crepenynic acid can be converted by alkali isomerization to 8,10,12-octadecatrienoic acid and C18 cyclohexadiene monocarboxylic acid, which are valuable in high quality coatings lubricants production.
